# "development > unspecified;cell > organisation;signalling > in sugar and nutrient physiology;protein > postranslational modification;protein > synthesis > ribosome biogenesis > pre-rRNA processing and modifications > WD-repeat proteins;RNA > regulation of transcription

Organism: Chlamydomonas reinhardtii
Source: MapMan bin assignment (MapMan 3, JGI v5.5)

"development > unspecified;cell > organisation;signalling > in sugar and nutrient physiology;protein > postranslational modification;protein > synthesis > ribosome biogenesis > pre-rRNA processing and modifications > WD-repeat proteins;RNA > regulation of transcription > general transcription, TBP-binding protein;RNA (1):
- CHLRE_05g242200v5 (uncharacterized protein)

Parent bin: "development > unspecified;cell > organisation;signalling > in sugar and nutrient physiology;protein > postranslational modification;protein > synthesis > ribosome biogenesis > pre-rRNA processing and modifications > WD-repeat proteins;RNA
Child terms with annotated genes: "development > unspecified;cell > organisation;signalling > in sugar and nutrient physiology;protein > postranslational modification;protein > synthesis > ribosome biogenesis > pre-rRNA processing and modifications > WD-repeat proteins;RNA > regulation of transcription > general transcription, TBP-binding protein;RNA (1)
